Clusters of the STRING functional association network
Organism: Aeromicrobium erythreum
Each line gives the genes, then the name.

ALX03218.1 (Hypothetical protein); ALX03219.1 (Hypothetical protein); ALX03220.1 (Alcohol dehydrogenase); ALX03221.1 (Zn-dependent hydrolase); ALX03461.1 (Molecular chaperone GroES); ALX03861.1 (Alcohol dehydrogenase); ALX03862.1 (Oxidoreductase); ALX03969.1 (Oxidoreductase); ALX04816.1 (Aldo/keto reductase); ALX04853.1 (Peptidylprolyl isomerase); ALX04854.1 (IMP dehydrogenase); ALX05032.1 (Aldo/keto reductase); ALX05033.1 (Hypothetical protein); ALX05189.1 (Alcohol dehydrogenase); ALX05472.1 (Oxidoreductase); ALX05568.1 (Aldo/keto reductase); ALX05570.1 (Hypothetical protein); ALX05571.1 (Hypothetical protein); ALX06120.1 (Aldo/keto reductase); ALX06165.1 (Alcohol dehydrogenase); ALX06226.1 (Hypothetical protein); ALX06227.1 (Hypothetical protein); vapC-2 (Hypothetical protein); ALX06300.1 (Aldo/keto reductase); ALX06301.1 (Hypothetical protein); ALX06302.1 (Hypothetical protein) -> Mixed, incl. Aldo/keto reductase family, and Alcohol dehydrogenase, zinc-type, conserved site
ALX03218.1 (Hypothetical protein); ALX03219.1 (Hypothetical protein); ALX03220.1 (Alcohol dehydrogenase); ALX03221.1 (Zn-dependent hydrolase); ALX03461.1 (Molecular chaperone GroES); ALX03861.1 (Alcohol dehydrogenase); ALX03862.1 (Oxidoreductase); ALX04853.1 (Peptidylprolyl isomerase); ALX04854.1 (IMP dehydrogenase); ALX05189.1 (Alcohol dehydrogenase); ALX06165.1 (Alcohol dehydrogenase); ALX06226.1 (Hypothetical protein); ALX06227.1 (Hypothetical protein); vapC-2 (Hypothetical protein) -> Mixed, incl. Alcohol dehydrogenase, zinc-type, conserved site, and Toxin
ALX03218.1 (Hypothetical protein); ALX03219.1 (Hypothetical protein); ALX03220.1 (Alcohol dehydrogenase); ALX03221.1 (Zn-dependent hydrolase); ALX03861.1 (Alcohol dehydrogenase); ALX03862.1 (Oxidoreductase); ALX05189.1 (Alcohol dehydrogenase) -> Mixed, incl. Alcohol dehydrogenase, zinc-type, conserved site, and Cysteine-rich domain
ALX03969.1 (Oxidoreductase); ALX04816.1 (Aldo/keto reductase); ALX05032.1 (Aldo/keto reductase); ALX05033.1 (Hypothetical protein); ALX05472.1 (Oxidoreductase); ALX05568.1 (Aldo/keto reductase); ALX05570.1 (Hypothetical protein); ALX05571.1 (Hypothetical protein); ALX06120.1 (Aldo/keto reductase); ALX06300.1 (Aldo/keto reductase); ALX06301.1 (Hypothetical protein); ALX06302.1 (Hypothetical protein) -> Aldo/keto reductase family, and Zinc finger, DksA/TraR C4-type conserved site
ALX03969.1 (Oxidoreductase); ALX04816.1 (Aldo/keto reductase); ALX05032.1 (Aldo/keto reductase); ALX05033.1 (Hypothetical protein); ALX05472.1 (Oxidoreductase); ALX06120.1 (Aldo/keto reductase) -> Aldo/keto reductase family
nusA (Transcription elongation factor NusA); ALX04566.1 (Hypothetical protein); infB (Translation initiation factor IF-2); rbfA (Ribosome-binding factor A); truB (Hypothetical protein) -> Mixed, incl. PUA domain superfamily, and Ribosomal small subunit binding
ALX03279.1 (Hypothetical protein); ALX03372.1 (Hypothetical protein); ALX03373.1 (Hypothetical protein); ALX03374.1 (Hypothetical protein); ALX03400.1 (Hypothetical protein); ALX03401.1 (Hypothetical protein); ALX03485.1 (Hypothetical protein); ALX03644.1 (Cholesterol oxidase); ALX03682.1 (Malonic semialdehyde reductase); ALX03754.1 (Acetoin utilization protein AcuC); ALX03855.1 (Hypothetical protein); ALX03856.1 (Hypothetical protein); ALX04025.1 (Hypothetical protein); ALX04195.1 (Hypothetical protein); ALX04196.1 (Ankyrin); ALX04357.1 (Thioesterase); ALX04358.1 (Hypothetical protein); ALX04359.1 (Hypothetical protein); ALX04514.1 (Multidrug ABC transporter ATPase); ALX04515.1 (Multidrug ABC transporter ATP-binding protein); ALX04531.1 (Hypothetical protein); ALX04532.1 (ABC transporter); ALX04533.1 (ABC transporter); ALX04534.1 (Hypothetical protein); ALX04617.1 (Hypothetical protein); ALX04618.1 (Hypothetical protein); ALX04889.1 (ABC transporter); ALX04890.1 (ABC transporter); ALX04891.1 (Cytochrome oxidase assembly protein); alaS (alanyl-tRNA synthetase); ALX05003.1 (Cholesterol oxidase); ALX05077.1 (Glycosyl transferase family 1); ALX05078.1 (Hypothetical protein); ALX05080.1 (Multidrug ABC transporter ATPase); ALX05081.1 (ABC transporter permease); ALX05083.1 (Hypothetical protein); ALX05092.1 (ABC transporter); ALX05093.1 (ABC transporter); ALX05095.1 (Hypothetical protein); ALX05096.1 (Hypothetical protein); ALX05450.1 (HAD family hydrolase); ALX05460.1 (1-aminocyclopropane-1-carboxylate deaminase); ALX05612.1 (Hypothetical protein); ALX05613.1 (Hypothetical protein); ALX05754.1 (Hypothetical protein); ALX05755.1 (Hypothetical protein); ALX05756.1 (NUDIX hydrolase); ALX05757.1 (Hypothetical protein); nth (Endonuclease III); ALX05775.1 (SseC); ALX05776.1 (Thiosulfate sulfurtransferase); ALX05777.1 (Membrane protein); ALX05779.1 (Thioredoxin); ALX05800.1 (Hypothetical protein); ALX06222.1 (Cholesterol oxidase); ALX06250.1 (Hypothetical protein); ALX06278.1 (Multidrug ABC transporter ATPase) -> Mixed, incl. Type 1 protein exporter, and Response to chemical
ALX03279.1 (Hypothetical protein); ALX03372.1 (Hypothetical protein); ALX03373.1 (Hypothetical protein); ALX03374.1 (Hypothetical protein); ALX03400.1 (Hypothetical protein); ALX03401.1 (Hypothetical protein); ALX03485.1 (Hypothetical protein); ALX03644.1 (Cholesterol oxidase); ALX03754.1 (Acetoin utilization protein AcuC); ALX03855.1 (Hypothetical protein); ALX03856.1 (Hypothetical protein); ALX04025.1 (Hypothetical protein); ALX04195.1 (Hypothetical protein); ALX04196.1 (Ankyrin); ALX04357.1 (Thioesterase); ALX04358.1 (Hypothetical protein); ALX04359.1 (Hypothetical protein); ALX04514.1 (Multidrug ABC transporter ATPase); ALX04515.1 (Multidrug ABC transporter ATP-binding protein); ALX04617.1 (Hypothetical protein); ALX04618.1 (Hypothetical protein); alaS (alanyl-tRNA synthetase); ALX05003.1 (Cholesterol oxidase); ALX05077.1 (Glycosyl transferase family 1); ALX05078.1 (Hypothetical protein); ALX05080.1 (Multidrug ABC transporter ATPase); ALX05081.1 (ABC transporter permease); ALX05083.1 (Hypothetical protein); ALX05450.1 (HAD family hydrolase); ALX05460.1 (1-aminocyclopropane-1-carboxylate deaminase); ALX05612.1 (Hypothetical protein); ALX05613.1 (Hypothetical protein); ALX05754.1 (Hypothetical protein); ALX05755.1 (Hypothetical protein); ALX05756.1 (NUDIX hydrolase); ALX05757.1 (Hypothetical protein); nth (Endonuclease III); ALX05775.1 (SseC); ALX05776.1 (Thiosulfate sulfurtransferase); ALX05777.1 (Membrane protein); ALX05779.1 (Thioredoxin); ALX05800.1 (Hypothetical protein); ALX06222.1 (Cholesterol oxidase); ALX06250.1 (Hypothetical protein); ALX06278.1 (Multidrug ABC transporter ATPase) -> Mixed, incl. Type 1 protein exporter, and GMC oxidoreductase
ALX03279.1 (Hypothetical protein); ALX03372.1 (Hypothetical protein); ALX03373.1 (Hypothetical protein); ALX03374.1 (Hypothetical protein); ALX03400.1 (Hypothetical protein); ALX03401.1 (Hypothetical protein); ALX03485.1 (Hypothetical protein); ALX03644.1 (Cholesterol oxidase); ALX03754.1 (Acetoin utilization protein AcuC); ALX03855.1 (Hypothetical protein); ALX03856.1 (Hypothetical protein); ALX04025.1 (Hypothetical protein); ALX04195.1 (Hypothetical protein); ALX04196.1 (Ankyrin); ALX04357.1 (Thioesterase); ALX04358.1 (Hypothetical protein); ALX04359.1 (Hypothetical protein); ALX04514.1 (Multidrug ABC transporter ATPase); ALX04515.1 (Multidrug ABC transporter ATP-binding protein); alaS (alanyl-tRNA synthetase); ALX05003.1 (Cholesterol oxidase); ALX05450.1 (HAD family hydrolase); ALX05612.1 (Hypothetical protein); ALX05613.1 (Hypothetical protein); ALX05754.1 (Hypothetical protein); ALX05755.1 (Hypothetical protein); ALX05756.1 (NUDIX hydrolase); ALX05757.1 (Hypothetical protein); nth (Endonuclease III); ALX05800.1 (Hypothetical protein); ALX06222.1 (Cholesterol oxidase); ALX06250.1 (Hypothetical protein); ALX06278.1 (Multidrug ABC transporter ATPase) -> Mixed, incl. Type 1 protein exporter, and GMC oxidoreductase
ALX03279.1 (Hypothetical protein); ALX03372.1 (Hypothetical protein); ALX03373.1 (Hypothetical protein); ALX03374.1 (Hypothetical protein); ALX03400.1 (Hypothetical protein); ALX03401.1 (Hypothetical protein); ALX03485.1 (Hypothetical protein); ALX03644.1 (Cholesterol oxidase); ALX03754.1 (Acetoin utilization protein AcuC); ALX03855.1 (Hypothetical protein); ALX03856.1 (Hypothetical protein); ALX04025.1 (Hypothetical protein); ALX04195.1 (Hypothetical protein); ALX04196.1 (Ankyrin); ALX04357.1 (Thioesterase); ALX04358.1 (Hypothetical protein); ALX04359.1 (Hypothetical protein); ALX04514.1 (Multidrug ABC transporter ATPase); ALX04515.1 (Multidrug ABC transporter ATP-binding protein); alaS (alanyl-tRNA synthetase); ALX05003.1 (Cholesterol oxidase); ALX05450.1 (HAD family hydrolase); ALX05612.1 (Hypothetical protein); ALX05613.1 (Hypothetical protein); ALX05800.1 (Hypothetical protein); ALX06222.1 (Cholesterol oxidase); ALX06250.1 (Hypothetical protein); ALX06278.1 (Multidrug ABC transporter ATPase) -> Mixed, incl. Type 1 protein exporter, and GMC oxidoreductase
ALX03279.1 (Hypothetical protein); ALX03400.1 (Hypothetical protein); ALX03401.1 (Hypothetical protein); ALX03485.1 (Hypothetical protein); ALX03644.1 (Cholesterol oxidase); ALX03855.1 (Hypothetical protein); ALX03856.1 (Hypothetical protein); alaS (alanyl-tRNA synthetase); ALX05003.1 (Cholesterol oxidase); ALX05800.1 (Hypothetical protein); ALX06222.1 (Cholesterol oxidase) -> Mixed, incl. GMC oxidoreductase, and PDZ domain
ALX03485.1 (Hypothetical protein); ALX03855.1 (Hypothetical protein); ALX03856.1 (Hypothetical protein); alaS (alanyl-tRNA synthetase); ALX05800.1 (Hypothetical protein) -> Threonyl/alanyl tRNA synthetase, SAD, and Biological process involved in interaction with host
ALX03400.1 (Hypothetical protein); ALX03401.1 (Hypothetical protein); ALX03644.1 (Cholesterol oxidase); ALX05003.1 (Cholesterol oxidase); ALX06222.1 (Cholesterol oxidase) -> GMC oxidoreductase, and NTF2-like domain superfamily
ALX03372.1 (Hypothetical protein); ALX03373.1 (Hypothetical protein); ALX03374.1 (Hypothetical protein); ALX03754.1 (Acetoin utilization protein AcuC); ALX04357.1 (Thioesterase); ALX04358.1 (Hypothetical protein); ALX04359.1 (Hypothetical protein); ALX04514.1 (Multidrug ABC transporter ATPase); ALX04515.1 (Multidrug ABC transporter ATP-binding protein); ALX05612.1 (Hypothetical protein); ALX05613.1 (Hypothetical protein); ALX06250.1 (Hypothetical protein); ALX06278.1 (Multidrug ABC transporter ATPase) -> Mixed, incl. Type 1 protein exporter, and MacB, ATP-binding domain
ALX03754.1 (Acetoin utilization protein AcuC); ALX04357.1 (Thioesterase); ALX04358.1 (Hypothetical protein); ALX04359.1 (Hypothetical protein); ALX06250.1 (Hypothetical protein); ALX06278.1 (Multidrug ABC transporter ATPase) -> Type 1 protein exporter, and ATPase, AAA-type, conserved site
ALX05754.1 (Hypothetical protein); ALX05755.1 (Hypothetical protein); ALX05756.1 (NUDIX hydrolase); ALX05757.1 (Hypothetical protein); nth (Endonuclease III) -> Mixed, incl. Peptidase S1C, and Endonuclease III-like, conserved site-2
ALX04617.1 (Hypothetical protein); ALX04618.1 (Hypothetical protein); ALX05077.1 (Glycosyl transferase family 1); ALX05078.1 (Hypothetical protein); ALX05080.1 (Multidrug ABC transporter ATPase); ALX05081.1 (ABC transporter permease); ALX05083.1 (Hypothetical protein); ALX05460.1 (1-aminocyclopropane-1-carboxylate deaminase); ALX05775.1 (SseC); ALX05776.1 (Thiosulfate sulfurtransferase); ALX05777.1 (Membrane protein); ALX05779.1 (Thioredoxin) -> Mixed, incl. Type 1 protein exporter, and Ferrous iron binding
ALX05460.1 (1-aminocyclopropane-1-carboxylate deaminase); ALX05775.1 (SseC); ALX05776.1 (Thiosulfate sulfurtransferase); ALX05777.1 (Membrane protein); ALX05779.1 (Thioredoxin) -> Mixed, incl. Thiosulfate sulfurtransferase activity, and Thioredoxin
ALX05077.1 (Glycosyl transferase family 1); ALX05078.1 (Hypothetical protein); ALX05080.1 (Multidrug ABC transporter ATPase); ALX05081.1 (ABC transporter permease); ALX05083.1 (Hypothetical protein) -> Type 1 protein exporter, and Glycosyl transferase 4-like domain
ALX04531.1 (Hypothetical protein); ALX04532.1 (ABC transporter); ALX04533.1 (ABC transporter); ALX04534.1 (Hypothetical protein); ALX05092.1 (ABC transporter); ALX05093.1 (ABC transporter); ALX05095.1 (Hypothetical protein); ALX05096.1 (Hypothetical protein) -> Mixed, incl. Glycoside transport, and Daunorubicin resistance ABC transporter ATP-binding subunit DrrA
secE (Preprotein translocase subunit SecE); secA (Preprotein translocase subunit SecA); ftsY (Cell division protein FtsY); ffh (Signal recognition particle); ALX04901.1 (Preprotein translocase subunit SecG); secF (Hypothetical protein); secD (Hypothetical protein); ALX04986.1 (Hypothetical protein); secF-2 (Preprotein translocase subunit SecD); secY (Preprotein translocase subunit SecY); ALX05949.1 (Hypothetical protein) -> Bacterial secretion system
ALX03394.1 (ABC transporter permease); ALX03395.1 (Hypothetical protein); ALX03396.1 (Hypothetical protein); ALX03397.1 (ABC transporter substrate-binding protein); ALX03398.1 (Hypothetical protein); ALX03399.1 (Hypothetical protein); ALX03408.1 (Pyridine nucleotide-disulfide oxidoreductase); ALX03629.1 (Membrane protein); ALX03630.1 (ferredoxin-NADP reductase); ALX03849.1 (ABC transporter ATP-binding protein); ALX03850.1 (ABC transporter permease); ALX03851.1 (ABC transporter permease); ALX03852.1 (ABC transporter substrate-binding protein); ALX03853.1 (Hypothetical protein); ALX03854.1 (Hypothetical protein); ALX04993.1 (4Fe-4S ferredoxin); ALX04994.1 (Membrane protein); ALX05004.1 (Hypothetical protein); ALX05006.1 (Hypothetical protein); ALX05007.1 (Hypothetical protein); ALX05835.1 (Alcohol dehydrogenase); ALX05875.1 (Hypothetical protein); ALX05876.1 (Hypothetical protein); ALX05946.1 (Hypothetical protein); ALX06047.1 (Hypothetical protein); ALX06048.1 (Hypothetical protein); ALX06049.1 (Hypothetical protein); ALX06050.1 (Hypothetical protein) -> Mixed, incl. Mce/MlaD, and Permease MlaE
ALX03394.1 (ABC transporter permease); ALX03395.1 (Hypothetical protein); ALX03396.1 (Hypothetical protein); ALX03397.1 (ABC transporter substrate-binding protein); ALX03398.1 (Hypothetical protein); ALX03399.1 (Hypothetical protein); ALX03408.1 (Pyridine nucleotide-disulfide oxidoreductase); ALX03629.1 (Membrane protein); ALX03630.1 (ferredoxin-NADP reductase); ALX03849.1 (ABC transporter ATP-binding protein); ALX03850.1 (ABC transporter permease); ALX03851.1 (ABC transporter permease); ALX03852.1 (ABC transporter substrate-binding protein); ALX03853.1 (Hypothetical protein); ALX03854.1 (Hypothetical protein); ALX04993.1 (4Fe-4S ferredoxin); ALX04994.1 (Membrane protein); ALX05835.1 (Alcohol dehydrogenase); ALX05875.1 (Hypothetical protein); ALX05876.1 (Hypothetical protein); ALX05946.1 (Hypothetical protein) -> Mixed, incl. Mce/MlaD, and Permease MlaE
ALX03394.1 (ABC transporter permease); ALX03395.1 (Hypothetical protein); ALX03396.1 (Hypothetical protein); ALX03397.1 (ABC transporter substrate-binding protein); ALX03398.1 (Hypothetical protein); ALX03399.1 (Hypothetical protein); ALX03849.1 (ABC transporter ATP-binding protein); ALX03850.1 (ABC transporter permease); ALX03851.1 (ABC transporter permease); ALX03852.1 (ABC transporter substrate-binding protein); ALX03853.1 (Hypothetical protein); ALX03854.1 (Hypothetical protein); ALX05875.1 (Hypothetical protein); ALX05876.1 (Hypothetical protein) -> Mce/MlaD, and Permease MlaE
ALX03394.1 (ABC transporter permease); ALX03395.1 (Hypothetical protein); ALX03397.1 (ABC transporter substrate-binding protein); ALX03399.1 (Hypothetical protein); ALX03849.1 (ABC transporter ATP-binding protein); ALX03850.1 (ABC transporter permease); ALX03851.1 (ABC transporter permease); ALX03854.1 (Hypothetical protein) -> Phospholipid transport, and Cholesterol uptake porter CUP1 of Mce4, putative
secE (Preprotein translocase subunit SecE); secA (Preprotein translocase subunit SecA); ALX04901.1 (Preprotein translocase subunit SecG); secF-2 (Preprotein translocase subunit SecD); secY (Preprotein translocase subunit SecY) -> Translocation
ALX03408.1 (Pyridine nucleotide-disulfide oxidoreductase); ALX03629.1 (Membrane protein); ALX03630.1 (ferredoxin-NADP reductase); ALX04993.1 (4Fe-4S ferredoxin); ALX04994.1 (Membrane protein); ALX05835.1 (Alcohol dehydrogenase); ALX05946.1 (Hypothetical protein) -> ferredoxin-NADP+ reductase activity, and P-aminobenzoate N-oxygenase AurF
ALX03228.1 (Peptide ABC transporter ATPase); ALX03229.1 (Peptide ABC transporter permease); ALX03230.1 (Peptide ABC transporter substrate-binding protein); ALX04202.1 (Hypothetical protein); glnQ (Similar to ATP-binding component of ABC transporters); ALX04434.1 (ABC transporter substrate-binding protein); ALX04435.1 (ABC transporter permease); ALX04436.1 (Peptide ABC transporter permease); ALX04437.1 (ABC transporter ATP-binding protein); ALX04605.1 (Hypothetical protein); ALX04606.1 (Amino acid ABC transporter permease); ALX04607.1 (Glutamate ABC transporter); ALX04608.1 (Glutamate ABC transporter ATP-binding protein); ALX05057.1 (Hypothetical protein); ALX05058.1 (Membrane protein); ALX05059.1 (Hypothetical protein); ALX05060.1 (Branched-chain amino acid ABC transporter permease); ALX05061.1 (Branched-chain amino acid ABC transporter ATP-binding protein); ALX05062.1 (Branched-chain amino acid ABC transporter ATP-binding protein); ALX05063.1 (Amino acid ABC transporter substrate-binding protein); ALX06042.1 (Hypothetical protein); ALX06043.1 (Hypothetical protein); ALX06044.1 (Hypothetical protein); ALX06045.1 (ABC transporter substrate-binding protein); ALX06046.1 (ABC transporter permease); ALX06163.1 (Macrolide ABC transporter ATP-binding protein); ALX06229.1 (Peptide ABC transporter ATP-binding protein); ALX06230.1 (ABC transporter permease); ALX06231.1 (ABC transporter substrate-binding protein); ALX06232.1 (Hypothetical protein); ALX06233.1 (Transcriptional regulator); ALX06234.1 (Hypothetical protein); ALX06236.1 (NADP-dependent oxidoreductase); ALX06291.1 (Hypothetical protein) -> Mixed, incl. Amino acid transport, and Peptide transport
ALX03228.1 (Peptide ABC transporter ATPase); ALX03229.1 (Peptide ABC transporter permease); ALX03230.1 (Peptide ABC transporter substrate-binding protein); ALX04202.1 (Hypothetical protein); glnQ (Similar to ATP-binding component of ABC transporters); ALX04434.1 (ABC transporter substrate-binding protein); ALX04435.1 (ABC transporter permease); ALX04436.1 (Peptide ABC transporter permease); ALX04437.1 (ABC transporter ATP-binding protein); ALX04605.1 (Hypothetical protein); ALX04606.1 (Amino acid ABC transporter permease); ALX04607.1 (Glutamate ABC transporter); ALX04608.1 (Glutamate ABC transporter ATP-binding protein); ALX06042.1 (Hypothetical protein); ALX06043.1 (Hypothetical protein); ALX06044.1 (Hypothetical protein); ALX06045.1 (ABC transporter substrate-binding protein); ALX06046.1 (ABC transporter permease); ALX06163.1 (Macrolide ABC transporter ATP-binding protein); ALX06229.1 (Peptide ABC transporter ATP-binding protein); ALX06230.1 (ABC transporter permease); ALX06231.1 (ABC transporter substrate-binding protein); ALX06232.1 (Hypothetical protein); ALX06233.1 (Transcriptional regulator); ALX06234.1 (Hypothetical protein); ALX06236.1 (NADP-dependent oxidoreductase); ALX06291.1 (Hypothetical protein) -> Mixed, incl. Quorum sensing, and Amino acid ABC transporter, permease protein, 3-TM domain
ALX03228.1 (Peptide ABC transporter ATPase); ALX03229.1 (Peptide ABC transporter permease); ALX03230.1 (Peptide ABC transporter substrate-binding protein); ALX04434.1 (ABC transporter substrate-binding protein); ALX04435.1 (ABC transporter permease); ALX04436.1 (Peptide ABC transporter permease); ALX04437.1 (ABC transporter ATP-binding protein); ALX06042.1 (Hypothetical protein); ALX06045.1 (ABC transporter substrate-binding protein); ALX06046.1 (ABC transporter permease); ALX06291.1 (Hypothetical protein) -> Solute-binding protein family 5, and Peptide transport
ALX03228.1 (Peptide ABC transporter ATPase); ALX03229.1 (Peptide ABC transporter permease); ALX03230.1 (Peptide ABC transporter substrate-binding protein); ALX06042.1 (Hypothetical protein); ALX06045.1 (ABC transporter substrate-binding protein); ALX06046.1 (ABC transporter permease) -> Solute-binding protein family 5, and Peptide transport
ALX04202.1 (Hypothetical protein); glnQ (Similar to ATP-binding component of ABC transporters); ALX04605.1 (Hypothetical protein); ALX04606.1 (Amino acid ABC transporter permease); ALX04607.1 (Glutamate ABC transporter); ALX04608.1 (Glutamate ABC transporter ATP-binding protein); ALX06229.1 (Peptide ABC transporter ATP-binding protein); ALX06230.1 (ABC transporter permease); ALX06231.1 (ABC transporter substrate-binding protein); ALX06232.1 (Hypothetical protein); ALX06233.1 (Transcriptional regulator); ALX06234.1 (Hypothetical protein); ALX06236.1 (NADP-dependent oxidoreductase) -> Mixed, incl. Amino acid ABC transporter, permease protein, 3-TM domain, and ABC-type amino acid transport system, ATPase component, HisP-type
ALX04202.1 (Hypothetical protein); glnQ (Similar to ATP-binding component of ABC transporters); ALX04605.1 (Hypothetical protein); ALX04606.1 (Amino acid ABC transporter permease); ALX04607.1 (Glutamate ABC transporter); ALX04608.1 (Glutamate ABC transporter ATP-binding protein) -> Amino acid ABC transporter, permease protein, 3-TM domain, and ABC-type amino acid transport system, ATPase component, HisP-type
ALX05059.1 (Hypothetical protein); ALX05060.1 (Branched-chain amino acid ABC transporter permease); ALX05061.1 (Branched-chain amino acid ABC transporter ATP-binding protein); ALX05062.1 (Branched-chain amino acid ABC transporter ATP-binding protein); ALX05063.1 (Amino acid ABC transporter substrate-binding protein) -> Branched-chain amino acid transport, and Periplasmic binding protein-like I
ALX03864.1 (Hypothetical protein); ALX03881.1 (Hypothetical protein); ALX03882.1 (Ethanolamine ammonia-lyase); ALX03883.1 (Ethanolamine ammonia-lyase); ALX03884.1 (Ethanolamine transporter); ALX03885.1 (Hypothetical protein); ALX03886.1 (Glycerophosphodiester phosphodiesterase); ALX03964.1 (Glycerol-3-phosphate dehydrogenase); ALX04123.1 (Hypothetical protein); ALX04243.1 (Diacylglycerol O-acyltransferase); ALX04543.1 (Phosphatidate cytidylyltransferase); ALX04778.1 (Hypothetical protein); ALX04779.1 (Hypothetical protein); ALX04780.1 (Molecular chaperone DnaJ); glpK (Glycerol kinase); ALX04782.1 (Glycerol transporter); ALX04783.1 (GNAT family acetyltransferase); ALX04784.1 (Hypothetical protein); ALX04785.1 (Hypothetical protein); ALX04786.1 (AsnC family transcriptional regulator); ALX04787.1 (NAD-dependent dehydratase); ALX04801.1 (Hypothetical protein); ALX04809.1 (Sphingosine kinase); ALX04968.1 (ATPase AAA); ALX05125.1 (Hypothetical protein); ALX05126.1 (Acyl-phosphate glycerol 3-phosphate acyltransferase); ALX05127.1 (Esterase); ALX05128.1 (Hypothetical protein); gpsA (Glycerol-3-phosphate dehydrogenase); ALX05256.1 (Glycerol acyltransferase); ALX05285.1 (Porin); ALX05362.1 (Endonuclease); ALX05419.1 (Hypothetical protein); ALX05599.1 (UDP-N-acetylglucosamine:LPS N-acetylglucosamine transferase); ALX05600.1 (Hypothetical protein); ALX05601.1 (Cytidyltransferase); ALX05602.1 (Hypothetical protein); ALX05603.1 (Hypothetical protein); ALX05604.1 (Hypothetical protein); ALX05605.1 (Hypothetical protein); ALX05606.1 (Hypothetical protein); ALX05607.1 (Hypothetical protein); ALX05608.1 (Hypothetical protein); ALX06154.1 (Glycerophosphodiester phosphodiesterase); ALX06237.1 (Diacylglycerol kinase) -> Mixed, incl. Glycerophospholipid metabolism, and Glycerol metabolism
ALX03864.1 (Hypothetical protein); ALX04123.1 (Hypothetical protein); ALX04243.1 (Diacylglycerol O-acyltransferase); ALX04543.1 (Phosphatidate cytidylyltransferase); ALX04809.1 (Sphingosine kinase); ALX05125.1 (Hypothetical protein); ALX05126.1 (Acyl-phosphate glycerol 3-phosphate acyltransferase); ALX05127.1 (Esterase); ALX05128.1 (Hypothetical protein); gpsA (Glycerol-3-phosphate dehydrogenase); ALX05256.1 (Glycerol acyltransferase); ALX05419.1 (Hypothetical protein); ALX05599.1 (UDP-N-acetylglucosamine:LPS N-acetylglucosamine transferase); ALX05600.1 (Hypothetical protein); ALX05601.1 (Cytidyltransferase); ALX05602.1 (Hypothetical protein); ALX05603.1 (Hypothetical protein); ALX05604.1 (Hypothetical protein); ALX05605.1 (Hypothetical protein); ALX05606.1 (Hypothetical protein); ALX05607.1 (Hypothetical protein); ALX05608.1 (Hypothetical protein); ALX06237.1 (Diacylglycerol kinase) -> Mixed, incl. Glycerolipid metabolic process, and YegS/DAGK, C-terminal domain
